Organism: Methanobrevibacter cuticularis. Proteins placed by automatic annotation (unreviewed entries).

Member: deoxyhypusine synthase (EC 2.5.1.46). Genes: dys (MBCUT_08230, A0A166CSE2)
  [eIF5A protein]-L-lysine + spermidine = [eIF5A protein]-deoxyhypusine + propane-1,3-diamine [RHEA:33299]

Pathway: eIF5A hypusination (protein modification) in Methanobrevibacter cuticularis.
